Organism: Citrus clementina
Source: PlantRegMap
Method: promoter scan with the factor's binding motif, no further support

Genes with the motif in their promoter (540):
Ciclev10000024m.g, Ciclev10000156m.g, Ciclev10000174m.g, Ciclev10000276m.g, Ciclev10000356m.g, Ciclev10000370m.g, Ciclev10000657m.g, Ciclev10000817m.g, Ciclev10000822m.g, Ciclev10000961m.g, Ciclev10000996m.g, Ciclev10001059m.g, Ciclev10001087m.g, Ciclev10001183m.g, Ciclev10001338m.g, Ciclev10001445m.g, Ciclev10001580m.g, Ciclev10001617m.g, Ciclev10001690m.g, Ciclev10001693m.g, Ciclev10001704m.g, Ciclev10001944m.g, Ciclev10001948m.g, Ciclev10001987m.g, Ciclev10002021m.g,
Ciclev10002028m.g, Ciclev10002055m.g, Ciclev10002076m.g, Ciclev10002078m.g, Ciclev10002166m.g, Ciclev10002355m.g, Ciclev10002367m.g, Ciclev10002438m.g, Ciclev10002538m.g, Ciclev10002683m.g, Ciclev10002735m.g, Ciclev10002739m.g, Ciclev10002816m.g, Ciclev10002831m.g, Ciclev10002922m.g, Ciclev10003023m.g, Ciclev10003086m.g, Ciclev10003143m.g, Ciclev10003183m.g, Ciclev10003219m.g, Ciclev10003254m.g, Ciclev10003286m.g, Ciclev10003382m.g, Ciclev10003459m.g, Ciclev10003466m.g,
Ciclev10003576m.g, Ciclev10003613m.g, Ciclev10003623m.g, Ciclev10003632m.g, Ciclev10003646m.g, Ciclev10003716m.g, Ciclev10003719m.g, Ciclev10003790m.g, Ciclev10003818m.g, Ciclev10003916m.g, Ciclev10003930m.g, Ciclev10003932m.g, Ciclev10003934m.g, Ciclev10003946m.g, Ciclev10004084m.g, Ciclev10004093m.g, Ciclev10004124m.g, Ciclev10004207m.g, Ciclev10004212m.g, Ciclev10004238m.g, Ciclev10004281m.g, Ciclev10004299m.g, Ciclev10004303m.g, Ciclev10004357m.g, Ciclev10004405m.g,
Ciclev10004482m.g, Ciclev10004590m.g, Ciclev10004646m.g, Ciclev10004787m.g, Ciclev10004807m.g, Ciclev10004839m.g, Ciclev10004854m.g, Ciclev10004871m.g, Ciclev10005005m.g, Ciclev10005071m.g, Ciclev10005076m.g, Ciclev10005102m.g, Ciclev10005116m.g, Ciclev10005129m.g, Ciclev10005149m.g, Ciclev10005194m.g, Ciclev10005225m.g, Ciclev10005244m.g, Ciclev10005382m.g, Ciclev10005428m.g, Ciclev10005478m.g, Ciclev10005527m.g, Ciclev10005536m.g, Ciclev10005612m.g, Ciclev10005654m.g,
Ciclev10005686m.g, Ciclev10005781m.g, Ciclev10005938m.g, Ciclev10005974m.g, Ciclev10006094m.g, Ciclev10006187m.g, Ciclev10006208m.g, Ciclev10006220m.g, Ciclev10006335m.g, Ciclev10006406m.g, Ciclev10006510m.g, Ciclev10006522m.g, Ciclev10006536m.g, Ciclev10006591m.g, Ciclev10006605m.g, Ciclev10006624m.g, Ciclev10006673m.g, Ciclev10006706m.g, Ciclev10006710m.g, Ciclev10006721m.g, Ciclev10006815m.g, Ciclev10006834m.g, Ciclev10006851m.g, Ciclev10006926m.g, Ciclev10007003m.g,
Ciclev10007037m.g, Ciclev10007062m.g, Ciclev10007070m.g, Ciclev10007093m.g, Ciclev10007116m.g, Ciclev10007273m.g, Ciclev10007295m.g, Ciclev10007304m.g, Ciclev10007309m.g, Ciclev10007406m.g, Ciclev10007445m.g, Ciclev10007552m.g, Ciclev10007588m.g, Ciclev10007595m.g, Ciclev10007763m.g, Ciclev10007776m.g, Ciclev10007784m.g, Ciclev10007887m.g, Ciclev10007954m.g, Ciclev10007979m.g, Ciclev10008001m.g, Ciclev10008020m.g, Ciclev10008091m.g, Ciclev10008116m.g, Ciclev10008164m.g,
Ciclev10008215m.g, Ciclev10008272m.g, Ciclev10008443m.g, Ciclev10008568m.g, Ciclev10008711m.g, Ciclev10008900m.g, Ciclev10008958m.g, Ciclev10009061m.g, Ciclev10009089m.g, Ciclev10009102m.g, Ciclev10009147m.g, Ciclev10009208m.g, Ciclev10009250m.g, Ciclev10009294m.g, Ciclev10009352m.g, Ciclev10009471m.g, Ciclev10009613m.g, Ciclev10009640m.g, Ciclev10009909m.g, Ciclev10009941m.g, Ciclev10009987m.g, Ciclev10010052m.g, Ciclev10010078m.g, Ciclev10010093m.g, Ciclev10010130m.g,
Ciclev10010153m.g, Ciclev10010165m.g, Ciclev10010215m.g, Ciclev10010217m.g, Ciclev10010238m.g, Ciclev10010268m.g, Ciclev10010277m.g, Ciclev10010387m.g, Ciclev10010403m.g, Ciclev10010412m.g, Ciclev10010448m.g, Ciclev10010453m.g, Ciclev10010478m.g, Ciclev10010494m.g, Ciclev10010527m.g, Ciclev10010534m.g, Ciclev10010606m.g, Ciclev10010641m.g, Ciclev10010646m.g, Ciclev10010650m.g, Ciclev10010672m.g, Ciclev10010694m.g, Ciclev10010723m.g, Ciclev10010731m.g, Ciclev10010749m.g,
Ciclev10010755m.g, Ciclev10010771m.g, Ciclev10010794m.g, Ciclev10010808m.g, Ciclev10010891m.g, Ciclev10010908m.g, Ciclev10010936m.g, Ciclev10010959m.g, Ciclev10011039m.g, Ciclev10011147m.g, Ciclev10011172m.g, Ciclev10011209m.g, Ciclev10011251m.g, Ciclev10011267m.g, Ciclev10011302m.g, Ciclev10011338m.g, Ciclev10011523m.g, Ciclev10011548m.g, Ciclev10011620m.g, Ciclev10011728m.g, Ciclev10012027m.g, Ciclev10012101m.g, Ciclev10012221m.g, Ciclev10012223m.g, Ciclev10012262m.g,
Ciclev10012267m.g, Ciclev10012320m.g, Ciclev10012329m.g, Ciclev10012376m.g, Ciclev10012543m.g, Ciclev10012680m.g, Ciclev10012739m.g, Ciclev10012833m.g, Ciclev10012835m.g, Ciclev10013229m.g, Ciclev10013236m.g, Ciclev10013406m.g, Ciclev10013408m.g, Ciclev10013417m.g, Ciclev10013429m.g, Ciclev10013447m.g, Ciclev10013571m.g, Ciclev10013632m.g, Ciclev10013638m.g, Ciclev10013692m.g, Ciclev10013765m.g, Ciclev10013785m.g, Ciclev10013958m.g, Ciclev10014061m.g, Ciclev10014064m.g,
Ciclev10014129m.g, Ciclev10014315m.g, Ciclev10014316m.g, Ciclev10014402m.g, Ciclev10014495m.g, Ciclev10014498m.g, Ciclev10014628m.g, Ciclev10014631m.g, Ciclev10014836m.g, Ciclev10015105m.g, Ciclev10015208m.g, Ciclev10015280m.g, Ciclev10015314m.g, Ciclev10015342m.g, Ciclev10015440m.g, Ciclev10015460m.g, Ciclev10015514m.g, Ciclev10015533m.g, Ciclev10015535m.g, Ciclev10015707m.g, Ciclev10015735m.g, Ciclev10015761m.g, Ciclev10015919m.g, Ciclev10016008m.g, Ciclev10016034m.g,
Ciclev10016082m.g, Ciclev10016251m.g, Ciclev10016278m.g, Ciclev10016451m.g, Ciclev10016629m.g, Ciclev10016674m.g, Ciclev10016774m.g, Ciclev10016820m.g, Ciclev10016858m.g, Ciclev10016919m.g, Ciclev10017145m.g, Ciclev10017367m.g, Ciclev10017457m.g, Ciclev10017519m.g, Ciclev10017575m.g, Ciclev10017610m.g, Ciclev10017646m.g, Ciclev10017647m.g, Ciclev10017661m.g, Ciclev10017691m.g, Ciclev10017742m.g, Ciclev10017809m.g, Ciclev10017870m.g, Ciclev10017920m.g, Ciclev10017926m.g,
Ciclev10017987m.g, Ciclev10018018m.g, Ciclev10018033m.g, Ciclev10018038m.g, Ciclev10018046m.g, Ciclev10018049m.g, Ciclev10018085m.g, Ciclev10018126m.g, Ciclev10018137m.g, Ciclev10018162m.g, Ciclev10018177m.g, Ciclev10018201m.g, Ciclev10018242m.g, Ciclev10018258m.g, Ciclev10018281m.g, Ciclev10018290m.g, Ciclev10018314m.g, Ciclev10018399m.g, Ciclev10018446m.g, Ciclev10018509m.g, Ciclev10018548m.g, Ciclev10018568m.g, Ciclev10018602m.g, Ciclev10018615m.g, Ciclev10018726m.g,
Ciclev10018738m.g, Ciclev10018759m.g, Ciclev10018885m.g, Ciclev10018911m.g, Ciclev10018927m.g, Ciclev10018938m.g, Ciclev10019215m.g, Ciclev10019355m.g, Ciclev10019410m.g, Ciclev10019447m.g, Ciclev10019450m.g, Ciclev10019477m.g, Ciclev10019611m.g, Ciclev10019852m.g, Ciclev10019919m.g, Ciclev10020075m.g, Ciclev10020267m.g, Ciclev10020292m.g, Ciclev10020331m.g, Ciclev10020539m.g, Ciclev10020705m.g, Ciclev10020816m.g, Ciclev10021118m.g, Ciclev10021137m.g, Ciclev10021192m.g,
Ciclev10021320m.g, Ciclev10021386m.g, Ciclev10021399m.g, Ciclev10021457m.g, Ciclev10021623m.g, Ciclev10021717m.g, Ciclev10021724m.g, Ciclev10022028m.g, Ciclev10022105m.g, Ciclev10022154m.g, Ciclev10022271m.g, Ciclev10022394m.g, Ciclev10022419m.g, Ciclev10022529m.g, Ciclev10022576m.g, Ciclev10022673m.g, Ciclev10022738m.g, Ciclev10022793m.g, Ciclev10022947m.g, Ciclev10023040m.g, Ciclev10023229m.g, Ciclev10023272m.g, Ciclev10023280m.g, Ciclev10023294m.g, Ciclev10023345m.g,
Ciclev10023373m.g, Ciclev10023374m.g, Ciclev10023433m.g, Ciclev10023450m.g, Ciclev10023512m.g, Ciclev10023544m.g, Ciclev10023613m.g, Ciclev10023630m.g, Ciclev10023637m.g, Ciclev10023657m.g, Ciclev10023663m.g, Ciclev10023703m.g, Ciclev10023721m.g, Ciclev10023788m.g, Ciclev10023883m.g, Ciclev10023939m.g, Ciclev10023947m.g, Ciclev10024076m.g, Ciclev10024108m.g, Ciclev10024219m.g, Ciclev10024257m.g, Ciclev10024326m.g, Ciclev10024376m.g, Ciclev10024448m.g, Ciclev10024472m.g,
Ciclev10024520m.g, Ciclev10024571m.g, Ciclev10024661m.g, Ciclev10024877m.g, Ciclev10024893m.g, Ciclev10024927m.g, Ciclev10024947m.g, Ciclev10025035m.g, Ciclev10025217m.g, Ciclev10025237m.g, Ciclev10025240m.g, Ciclev10025302m.g, Ciclev10025914m.g, Ciclev10025929m.g, Ciclev10025931m.g, Ciclev10026052m.g, Ciclev10026187m.g, Ciclev10026193m.g, Ciclev10026558m.g, Ciclev10026786m.g, Ciclev10026890m.g, Ciclev10026936m.g, Ciclev10026959m.g, Ciclev10026965m.g, Ciclev10026991m.g,
Ciclev10027097m.g, Ciclev10027120m.g, Ciclev10027230m.g, Ciclev10027247m.g, Ciclev10027262m.g, Ciclev10027319m.g, Ciclev10027334m.g, Ciclev10027394m.g, Ciclev10027418m.g, Ciclev10027445m.g, Ciclev10027464m.g, Ciclev10027484m.g, Ciclev10027499m.g, Ciclev10027533m.g, Ciclev10027542m.g, Ciclev10027543m.g, Ciclev10027547m.g, Ciclev10027553m.g, Ciclev10027576m.g, Ciclev10027663m.g, Ciclev10027720m.g, Ciclev10027725m.g, Ciclev10027727m.g, Ciclev10027733m.g, Ciclev10027736m.g,
Ciclev10027848m.g, Ciclev10027881m.g, Ciclev10027963m.g, Ciclev10027975m.g, Ciclev10028123m.g, Ciclev10028275m.g, Ciclev10028594m.g, Ciclev10028626m.g, Ciclev10028635m.g, Ciclev10028843m.g, Ciclev10029172m.g, Ciclev10029580m.g, Ciclev10029637m.g, Ciclev10029656m.g, Ciclev10029661m.g, Ciclev10029681m.g, Ciclev10029865m.g, Ciclev10029887m.g, Ciclev10029910m.g, Ciclev10029939m.g, Ciclev10029949m.g, Ciclev10029953m.g, Ciclev10030028m.g, Ciclev10030125m.g, Ciclev10030151m.g,
Ciclev10030242m.g, Ciclev10030282m.g, Ciclev10030312m.g, Ciclev10030372m.g, Ciclev10030377m.g, Ciclev10030393m.g, Ciclev10030406m.g, Ciclev10030424m.g, Ciclev10030499m.g, Ciclev10030592m.g, Ciclev10030611m.g, Ciclev10030627m.g, Ciclev10030728m.g, Ciclev10030808m.g, Ciclev10030839m.g, Ciclev10031022m.g, Ciclev10031055m.g, Ciclev10031099m.g, Ciclev10031262m.g, Ciclev10031346m.g, Ciclev10031347m.g, Ciclev10031355m.g, Ciclev10031363m.g, Ciclev10031447m.g, Ciclev10031594m.g,
Ciclev10031712m.g, Ciclev10031789m.g, Ciclev10031808m.g, Ciclev10031865m.g, Ciclev10031869m.g, Ciclev10031914m.g, Ciclev10031967m.g, Ciclev10032489m.g, Ciclev10032525m.g, Ciclev10032532m.g, Ciclev10032570m.g, Ciclev10032948m.g, Ciclev10033021m.g, Ciclev10033050m.g, Ciclev10033074m.g, Ciclev10033124m.g, Ciclev10033129m.g, Ciclev10033240m.g, Ciclev10033272m.g, Ciclev10033334m.g, Ciclev10033357m.g, Ciclev10033433m.g, Ciclev10033488m.g, Ciclev10033502m.g, Ciclev10033531m.g,
Ciclev10033535m.g, Ciclev10033580m.g, Ciclev10033629m.g, Ciclev10033671m.g, Ciclev10033694m.g, Ciclev10033784m.g, Ciclev10033791m.g, Ciclev10033804m.g, Ciclev10033847m.g, Ciclev10033856m.g, Ciclev10033864m.g, Ciclev10033917m.g, Ciclev10033969m.g, Ciclev10033973m.g, Ciclev10033974m.g

Regulon: Ciclev10019039m.g targets
